Organism: Erwinia typographi. Proteins placed by automatic annotation (unreviewed entries).

Sub-pathway: adenosylcobalamin from cob(II)yrinate a,c-diamide
Step 2 of 7: corrinoid adenosyltransferase (EC 2.5.1.17). Genes: NG99_20885 (A0A0A3YQ51)
  2 cob(II)yrinate a,c diamide + reduced [electron-transfer flavoprotein] + 2 ATP = 2 adenosylcob(III)yrinate a,c-diamide + 2 triphosphate + oxidized [electron-transfer flavoprotein] + 3 H(+) [RHEA:11528]
  2 cob(II)alamin + reduced [electron-transfer flavoprotein] + 2 ATP = 2 adenosylcob(III)alamin + 2 triphosphate + oxidized [electron-transfer flavoprotein] + 3 H(+) [RHEA:28671]

Sub-pathway: precorrin-2 from uroporphyrinogen III
Step 1 of 1: uroporphyrinogen-III C-methyltransferase (EC 2.1.1.107); precorrin-2 dehydrogenase (EC 1.3.1.76); sirohydrochlorin ferrochelatase (EC 4.99.1.4). Genes: cysG (NG99_17250, A0A0A3YZY4), cysG (NG99_11590, A0A0A3Z346)
  uroporphyrinogen III + 2 S-adenosyl-L-methionine = precorrin-2 + 2 S-adenosyl-L-homocysteine + H(+) [RHEA:32459]
  precorrin-2 + NAD(+) = sirohydrochlorin + NADH + 2 H(+) [RHEA:15613]
  siroheme + 2 H(+) = sirohydrochlorin + Fe(2+) [RHEA:24360]

Pathway: adenosylcobalamin biosynthesis (cofactor biosynthesis) in Erwinia typographi.
